# Other glycan degradation - Rhinolophus hipposideros (lesser horseshoe bat)
KEGG pathway rhii00511
Organism: Rhinolophus hipposideros (lesser horseshoe bat) (Eukaryotes > Animals > Mammals > Chiroptera)
The steps and any description are KEGG's general ones. This genome's genes are matched to them by orthology.
Only part of this genome's gene assignments is listed here.
Class: Metabolism > Glycan biosynthesis and metabolism

[Genes]
MAN2C1 (308497305): alpha-mannosidase [K01191; EC 3.2.1.24]
FUCA2 (308495821): alpha-L-fucosidase [K01206; EC 3.2.1.51]
FUCA1 (308500317): alpha-L-fucosidase [K01206; EC 3.2.1.51]
ENGASE (308488238): mannosyl-glycoprotein endo-beta-N-acetylglucosaminidase [K01227; EC 3.2.1.96]
GLB1 (308507462): beta-galactosidase [K12309; EC 3.2.1.23]
MAN2B1 (308508613): lysosomal alpha-mannosidase [K12311; EC 3.2.1.24]
NEU4 (308498757): sialidase-2/3/4 [K12357; EC 3.2.1.18]
NEU2 (308498934): sialidase-2/3/4 [K12357; EC 3.2.1.18]
NEU3 (308503070): sialidase-2/3/4 [K12357; EC 3.2.1.18]
HEXD (308489209): hexosaminidase [K14459; EC 3.2.1.52]
GBA2 (308504618): non-lysosomal glucosylceramidase [K17108; EC 3.2.1.45]
